Myo-inositol degradation into D-glucuronate in Papaver somniferum

Class: Polyol metabolism. Proteins placed by automatic annotation (unreviewed entries).

Sub-pathway: D-glucuronate from myo-inositol
Step 1 of 1: inositol oxygenase (EC 1.13.99.1). Genes: C5167_018487 (A0A4Y7IME5), C5167_018488 (A0A4Y7IPM4), C5167_019945 (A0A4Y7IUQ8), C5167_019943 (A0A4Y7IUU9)
  myo-inositol + O2 = D-glucuronate + H2O + H(+) [RHEA:23696]
